Organism: Halobacillus aidingensis. Proteins placed by automatic annotation (unreviewed entries).

Sub-pathway: L-glutamate from L-proline
Step 1 of 2: proline dehydrogenase (EC 1.5.5.2). Genes: SAMN05421677_101178 (A0A1H0EF37), SAMN05421677_12075 (A0A1H0TB46)
  L-proline + a quinone = (S)-1-pyrroline-5-carboxylate + a quinol + H(+) [RHEA:23784]
Step 2 of 2: L-glutamate gamma-semialdehyde dehydrogenase (EC 1.2.1.88). Genes: rocA (SAMN05421677_101177, A0A1H0EEX4), rocA (SAMN05421677_10476, A0A1H0IGN2)
  L-glutamate 5-semialdehyde + NAD(+) + H2O = L-glutamate + NADH + 2 H(+) [RHEA:30235]

Pathway: L-proline degradation into L-glutamate (amino-acid degradation) in Halobacillus aidingensis.
